One subsystem of EMBL GEMs Flavobacterium sinopsychrotolerans CGMCC 1 8704, a genome-scale metabolic model of Flavobacterium sinopsychrotolerans CGMCC 1 8704: 100 reactions and 25 genes.
The model file names no subsystems; reactions are grouped by the subsystem or pathway that their identifiers have in BiGG, VMH, KEGG or MetaCyc, so a group may be only a fragment of its pathway.

1. 1,2 diacylglycerol transport via flipping (periplasm to cytoplasm, n-C12:0)
   1,2-Diacyl-sn-glycerol (didodecanoyl, n-C12:0) [periplasm] → 1,2-Diacyl-sn-glycerol (didodecanoyl, n-C12:0) [cytosol]

2. 2-Acyl-sn-glycero-3-phosphoglycerol (n-C12:0) transporter via facilitated diffusion (periplasm)
   2-Acyl-sn-glycero-3-phosphoglycerol (n-C12:0) [periplasm] → 2-Acyl-sn-glycero-3-phosphoglycerol (n-C12:0) [cytosol]

3. 2-Acyl-sn-glycero-3-phosphoglycerol (n-C14:0) transporter via facilitated diffusion (periplasm)
   2-Acyl-sn-glycero-3-phosphoglycerol (n-C14:0) [periplasm] → 2-Acyl-sn-glycero-3-phosphoglycerol (n-C14:0) [cytosol]

4. 2-Acyl-sn-glycero-3-phosphoglycerol (n-C14:1) transporter via facilitated diffusion (periplasm)
   2-Acyl-sn-glycero-3-phosphoglycerol (n-C14:1) [periplasm] → 2-Acyl-sn-glycero-3-phosphoglycerol (n-C14:1) [cytosol]

5. 2-Acyl-sn-glycero-3-phosphoglycerol (n-C16:0) transporter via facilitated diffusion (periplasm)
   2-Acyl-sn-glycero-3-phosphoglycerol (n-C16:0) [periplasm] → 2-Acyl-sn-glycero-3-phosphoglycerol (n-C16:0) [cytosol]

6. 2-Acyl-sn-glycero-3-phosphoglycerol (n-C16:1) transporter via facilitated diffusion (periplasm)
   2-Acyl-sn-glycero-3-phosphoglycerol (n-C16:1) [periplasm] → 2-Acyl-sn-glycero-3-phosphoglycerol (n-C16:1) [cytosol]

7. 2-Acyl-sn-glycero-3-phosphoglycerol (n-C18:0) transporter via facilitated diffusion (periplasm)
   2-Acyl-sn-glycero-3-phosphoglycerol (n-C18:0) [periplasm] → 2-Acyl-sn-glycero-3-phosphoglycerol (n-C18:0) [cytosol]

8. 2-Acyl-sn-glycero-3-phosphoglycerol (n-C18:1) transporter via facilitated diffusion (periplasm)
   2-Acyl-sn-glycero-3-phosphoglycerol (n-C18:1) [periplasm] → 2-Acyl-sn-glycero-3-phosphoglycerol (n-C18:1) [cytosol]

9. 4 hydroxyphenylacetate transport in via proton symport periplasm
   H+ [periplasm] + 4-Hydroxyphenylacetate [periplasm] → H+ [cytosol] + 4-Hydroxyphenylacetate [cytosol]
   Genes: WP_091168764.1

10. Acetate reversible transport via proton symport (periplasm)
   Acetate [periplasm] + H+ [periplasm] ⇌ Acetate [cytosol] + H+ [cytosol]
   Genes: WP_091168507.1

11. Adenosine transport in via proton symport (periplasm)
   Adenosine [periplasm] + H+ [periplasm] ⇌ Adenosine [cytosol] + H+ [cytosol]
   Genes: WP_091170052.1

12. D-alanyl-D-alanine (DalaDala) transport via ABC system (periplasm)
   ATP [cytosol] + H2O [cytosol] + D-Alanyl-D-alanine [periplasm] → ADP [cytosol] + D-Alanyl-D-alanine [cytosol] + H+ [cytosol] + Phosphate [cytosol]

13. Arsenite transporter via sodium antiport (periplasm)
   Arsenite [cytosol] + Sodium [periplasm] → Sodium [cytosol] + Arsenite [periplasm]
   Genes: WP_091172135.1

14. Aspartate transport via proton symport (2 H) (periplasm)
   L-Aspartate [periplasm] + 2 H+ [periplasm] → L-Aspartate [cytosol] + 2 H+ [cytosol]
   Genes: WP_091168507.1

15. L-aspartate transport in via proton symport (periplasm)
   L-Aspartate [periplasm] + H+ [periplasm] → L-Aspartate [cytosol] + H+ [cytosol]
   Genes: WP_091168507.1

16. Butanol transport via proton symport (periplasm)
   H+ [periplasm] + Butanol [periplasm] ⇌ H+ [cytosol] + Butanol [cytosol]

17. Benzoate transport in via proton symport (periplasm)
   H+ [periplasm] + Benzoate [periplasm] → H+ [cytosol] + Benzoate [cytosol]
   Genes: WP_091168507.1 or WP_091168584.1

18. L-Cysteinylglycine (Cys-Gly) transport via ABC system (periplasm)
   ATP [cytosol] + H2O [cytosol] + Cys-Gly [periplasm] → ADP [cytosol] + Cys-Gly [cytosol] + H+ [cytosol] + Phosphate [cytosol]

19. CO2 transporter via diffusion (periplasm)
   CO2 [periplasm] ⇌ CO2 [cytosol]
   Genes: none (spontaneous)

20. Cytidine transport in via proton symport (periplasm)
   Cytidine [periplasm] + H+ [periplasm] ⇌ Cytidine [cytosol] + H+ [cytosol]
   Genes: WP_091170052.1

21. Deoxyadenosine transport in via proton symport (periplasm)
   Deoxyadenosine [periplasm] + H+ [periplasm] → Deoxyadenosine [cytosol] + H+ [cytosol]
   Genes: WP_091170052.1

22. D-arabinose transport via proton antiport (periplasm)
   H+ [periplasm] + D Arabinose [cytosol] → H+ [cytosol] + D Arabinose [periplasm]
   Genes: WP_091165848.1

23. Deoxycytidine transport in via proton symport (periplasm)
   Deoxycytidine [periplasm] + H+ [periplasm] → Deoxycytidine [cytosol] + H+ [cytosol]
   Genes: WP_091170052.1

24. Deoxyguanosine transport in via proton symport (periplasm)
   Deoxyguanosine [periplasm] + H+ [periplasm] → Deoxyguanosine [cytosol] + H+ [cytosol]
   Genes: WP_091170052.1

25. Deoxyinosine transport in via proton symport (periplasm)
   Deoxyinosine [periplasm] + H+ [periplasm] → Deoxyinosine [cytosol] + H+ [cytosol]
   Genes: WP_091170052.1

26. Deoxyuridine transport in via proton symport (periplasm)
   Deoxyuridine [periplasm] + H+ [periplasm] → Deoxyuridine [cytosol] + H+ [cytosol]
   Genes: WP_091170052.1

27. Ethanol reversible transport via diffusion (periplasm)
   Ethanol [periplasm] ⇌ Ethanol [cytosol]
   Genes: none (spontaneous)

28. Fatty-acid--CoA ligase (isobutanoate transport via vectoral Co-A coupling)
   ATP [cytosol] + CoA [cytosol] + H+ [periplasm] + Isobutyrate [periplasm] → AMP [cytosol] + H+ [cytosol] + Diphosphate [cytosol] + Isobutyryl-CoA [cytosol]

29. Iron (II) transport via ABC system (GTP) (periplasm)
   GTP [cytosol] + H2O [cytosol] + Fe2+ [periplasm] → Fe2+ [cytosol] + GDP [cytosol] + H+ [cytosol] + Phosphate [cytosol]
   Genes: WP_091165051.1

30. Iron (III) transport via ABC system (GTP) (periplasm)
   GTP [cytosol] + H2O [cytosol] + Fe3+ [periplasm] → Fe3+ [cytosol] + GDP [cytosol] + H+ [cytosol] + Phosphate [cytosol]
   Genes: WP_091165051.1

31. Enterochelin transport (secretion)
   Enterochelin [cytosol] + H+ [periplasm] → H+ [cytosol] + Enterochelin [periplasm]
   Genes: WP_091166184.1

32. L-fucose transport via proton symport (periplasm)
   L-Fucose [periplasm] + H+ [periplasm] ⇌ L-Fucose [cytosol] + H+ [cytosol]
   Genes: WP_091169776.1

33. Fumarate transport via proton symport (2 H) (periplasm)
   Fumarate [periplasm] + 2 H+ [periplasm] → Fumarate [cytosol] + 2 H+ [cytosol]
   Genes: WP_091168507.1

34. D-galacturonate transport via proton symport, reversible (periplasm)
   D-Galacturonate [periplasm] + H+ [periplasm] ⇌ D-Galacturonate [cytosol] + H+ [cytosol]
   Genes: WP_091165128.1

35. D-glucuronate transport via proton symport, reversible (periplasm)
   D-Glucuronate [periplasm] + H+ [periplasm] ⇌ D-Glucuronate [cytosol] + H+ [cytosol]
   Genes: WP_091165128.1

36. L-glutamate transport via proton symport, reversible (periplasm)
   L-Glutamate [periplasm] + H+ [periplasm] ⇌ L-Glutamate [cytosol] + H+ [cytosol]
   Genes: WP_091168507.1

37. Glycerol-3-phosphate : phosphate antiporter (periplasm)
   Phosphate [cytosol] + Glycerol 3-phosphate [periplasm] → Glycerol 3-phosphate [cytosol] + Phosphate [periplasm]

38. Glycerol transport via channel (periplasm)
   Glycerol [cytosol] ⇌ Glycerol [periplasm]
   Genes: none (spontaneous)

39. Guanosine transport in via proton symport (periplasm)
   Guanosine [periplasm] + H+ [periplasm] → Guanosine [cytosol] + H+ [cytosol]
   Genes: WP_091170052.1

40. H2O transport via diffusion (periplasm)
   H2O [periplasm] ⇌ H2O [cytosol]
   Genes: none (spontaneous)

41. Hydrogen transport diffusion (periplasm)
   H2 [periplasm] ⇌ H2 [cytosol]
   Genes: none (spontaneous)

42. Hexanoate transport via proton symport, reversible (periplasm)
   H+ [periplasm] + Hexanoate (n-C6:0) [periplasm] ⇌ H+ [cytosol] + Hexanoate (n-C6:0) [cytosol]

43. Inosine transport in via proton symport (periplasm)
   H+ [periplasm] + Inosine [periplasm] ⇌ H+ [cytosol] + Inosine [cytosol]
   Genes: WP_091170052.1

44. KDO(2)-lipid IV A transport via ABC system (periplasm)
   ATP [cytosol] + H2O [cytosol] + KDO(2)-lipid IV(A) [cytosol] → ADP [cytosol] + H+ [cytosol] + Phosphate [cytosol] + KDO(2)-lipid IV(A) [periplasm]
   Genes: WP_091171570.1 or WP_091172211.1

45. L-alanyl-D-glutamate transport in via proton symport (periplasm)
   L-alanine-D-glutamate [periplasm] + H+ [periplasm] → L-alanine-D-glutamate [cytosol] + H+ [cytosol]
   Genes: WP_091173089.1

46. L-alanyl-L-glutamate transport in via proton symport (periplasm)
   L-alanine-L-glutamate [periplasm] + H+ [periplasm] → L-alanine-L-glutamate [cytosol] + H+ [cytosol]
   Genes: WP_091173089.1

47. L-lysine transport in via proton symport (periplasm)
   H+ [periplasm] + L-Lysine [periplasm] → H+ [cytosol] + L-Lysine [cytosol]

48. Malate transport via proton symport (2 H) (periplasm)
   2 H+ [periplasm] + L-Malate [periplasm] → 2 H+ [cytosol] + L-Malate [cytosol]
   Genes: WP_091168507.1

49. Maltohexaose transport via ABC system (periplasm)
   ATP [cytosol] + H2O [cytosol] + Maltohexaose [periplasm] → ADP [cytosol] + H+ [cytosol] + Maltohexaose [cytosol] + Phosphate [cytosol]

50. Methanol reversible transport via diffusion (periplasm)
   Methanol [periplasm] ⇌ Methanol [cytosol]
   Genes: none (spontaneous)

51. Nitrogen exchange, diffusion (periplasm)
   Nitrogen [periplasm] ⇌ Nitrogen [cytosol]

52. Oxalate:Formate antiporter (periplasm)
   Formate [cytosol] + Oxalate [periplasm] ⇌ Oxalate [cytosol] + Formate [periplasm]

53. Phosphatidate transport via ABC system (n-C12:0, periplasm)
   ATP [cytosol] + H2O [cytosol] + 1,2-didodecanoyl-sn-glycerol 3-phosphate [cytosol] → ADP [cytosol] + H+ [cytosol] + Phosphate [cytosol] + 1,2-didodecanoyl-sn-glycerol 3-phosphate [periplasm]
   Genes: WP_091171570.1 or WP_091172211.1

54. Phosphatidate transport via ABC system (n-C14:0, periplasm)
   ATP [cytosol] + H2O [cytosol] + 1,2-ditetradecanoyl-sn-glycerol 3-phosphate [cytosol] → ADP [cytosol] + H+ [cytosol] + Phosphate [cytosol] + 1,2-ditetradecanoyl-sn-glycerol 3-phosphate [periplasm]
   Genes: WP_091171570.1 or WP_091172211.1

55. Phosphatidate transport via ABC system (n-C14:1, periplasm)
   ATP [cytosol] + H2O [cytosol] + 1,2-ditetradec-7-enoyl-sn-glycerol 3-phosphate [cytosol] → ADP [cytosol] + H+ [cytosol] + Phosphate [cytosol] + 1,2-ditetradec-7-enoyl-sn-glycerol 3-phosphate [periplasm]
   Genes: WP_091171570.1 or WP_091172211.1

56. Phosphatidate transport via ABC system (n-C16:0, periplasm)
   ATP [cytosol] + H2O [cytosol] + 1,2-dihexadecanoyl-sn-glycerol 3-phosphate [cytosol] → ADP [cytosol] + H+ [cytosol] + Phosphate [cytosol] + 1,2-dihexadecanoyl-sn-glycerol 3-phosphate [periplasm]
   Genes: WP_091171570.1 or WP_091172211.1

57. Phosphatidate transport via ABC system (n-C16:1, periplasm)
   ATP [cytosol] + H2O [cytosol] + 1,2-dihexadec-9-enoyl-sn-glycerol 3-phosphate [cytosol] → ADP [cytosol] + H+ [cytosol] + Phosphate [cytosol] + 1,2-dihexadec-9-enoyl-sn-glycerol 3-phosphate [periplasm]
   Genes: WP_091171570.1 or WP_091172211.1

58. Phosphatidate transport via ABC system (n-C18:0, periplasm)
   ATP [cytosol] + H2O [cytosol] + 1,2-dioctadecanoyl-sn-glycerol 3-phosphate [cytosol] → ADP [cytosol] + H+ [cytosol] + Phosphate [cytosol] + 1,2-dioctadecanoyl-sn-glycerol 3-phosphate [periplasm]
   Genes: WP_091171570.1 or WP_091172211.1

59. Phosphatidate transport via ABC system (n-C18:1, periplasm)
   ATP [cytosol] + H2O [cytosol] + 1,2-dioctadec-11-enoyl-sn-glycerol 3-phosphate [cytosol] → ADP [cytosol] + H+ [cytosol] + Phosphate [cytosol] + 1,2-dioctadec-11-enoyl-sn-glycerol 3-phosphate [periplasm]
   Genes: WP_091171570.1 or WP_091172211.1

60. Phenylacetic acid transport via sodium symport MSF
   Sodium [periplasm] + Phenylacetic acid [periplasm] ⇌ Sodium [cytosol] + Phenylacetic acid [cytosol]

61. Phosphatidylethanolamine transport via ABC system (n-C12:0, periplasm)
   ATP [cytosol] + H2O [cytosol] + Phosphatidylethanolamine (didodecanoyl, n-C12:0) [cytosol] → ADP [cytosol] + H+ [cytosol] + Phosphate [cytosol] + Phosphatidylethanolamine (didodecanoyl, n-C12:0) [periplasm]
   Genes: WP_091169882.1 or WP_091171570.1 or WP_091172211.1

62. Phosphatidylethanolamine transport via ABC system (n-C14:0, periplasm)
   ATP [cytosol] + H2O [cytosol] + Phosphatidylethanolamine (ditetradecanoyl, n-C14:0) [cytosol] → ADP [cytosol] + H+ [cytosol] + Phosphate [cytosol] + Phosphatidylethanolamine (ditetradecanoyl, n-C14:0) [periplasm]
   Genes: WP_091171570.1 or WP_091172211.1

63. Phosphatidylethanolamine transport via ABC system (n-C14:1, periplasm)
   ATP [cytosol] + H2O [cytosol] + Phosphatidylethanolamine (ditetradec-7-enoyl, n-C14:1) [cytosol] → ADP [cytosol] + H+ [cytosol] + Phosphate [cytosol] + Phosphatidylethanolamine (ditetradec-7-enoyl, n-C14:1) [periplasm]
   Genes: WP_091171570.1 or WP_091172211.1

64. Phosphatidylethanolamine transport via ABC system (n-C16:0, periplasm)
   ATP [cytosol] + H2O [cytosol] + Phosphatidylethanolamine (dihexadecanoyl, n-C16:0) [cytosol] → ADP [cytosol] + H+ [cytosol] + Phosphate [cytosol] + Phosphatidylethanolamine (dihexadecanoyl, n-C16:0) [periplasm]
   Genes: WP_091169882.1 or WP_091171570.1 or WP_091172211.1

65. Phosphatidylethanolamine transport via ABC system (n-C16:1, periplasm)
   ATP [cytosol] + H2O [cytosol] + Phosphatidylethanolamine (dihexadec-9enoyl, n-C16:1) [cytosol] → ADP [cytosol] + H+ [cytosol] + Phosphate [cytosol] + Phosphatidylethanolamine (dihexadec-9enoyl, n-C16:1) [periplasm]
   Genes: WP_091169882.1 or WP_091171570.1 or WP_091172211.1

66. Phosphatidylethanolamine transport via ABC system (n-C18:0, periplasm)
   ATP [cytosol] + H2O [cytosol] + Phosphatidylethanolamine (dioctadecanoyl, n-C18:0) [cytosol] → ADP [cytosol] + H+ [cytosol] + Phosphate [cytosol] + Phosphatidylethanolamine (dioctadecanoyl, n-C18:0) [periplasm]
   Genes: WP_091169882.1 or WP_091171570.1 or WP_091172211.1

67. Phosphatidylethanolamine transport via ABC system (n-C18:1, periplasm)
   ATP [cytosol] + H2O [cytosol] + Phosphatidylethanolamine (dioctadec-11-enoyl, n-C18:1) [cytosol] → ADP [cytosol] + H+ [cytosol] + Phosphate [cytosol] + Phosphatidylethanolamine (dioctadec-11-enoyl, n-C18:1) [periplasm]
   Genes: WP_091169882.1 or WP_091171570.1 or WP_091172211.1

68. Phosphatidylglycerol transport via ABC system (n-C12:0, periplasm)
   ATP [cytosol] + H2O [cytosol] + Phosphatidylglycerol (didodecanoyl, n-C12:0) [cytosol] → ADP [cytosol] + H+ [cytosol] + Phosphate [cytosol] + Phosphatidylglycerol (didodecanoyl, n-C12:0) [periplasm]
   Genes: WP_091171570.1 or WP_091172211.1

69. Phosphatidylglycerol transport via ABC system (n-C14:0, periplasm)
   ATP [cytosol] + H2O [cytosol] + Phosphatidylglycerol (ditetradecanoyl, n-C14:0) [cytosol] → ADP [cytosol] + H+ [cytosol] + Phosphate [cytosol] + Phosphatidylglycerol (ditetradecanoyl, n-C14:0) [periplasm]
   Genes: WP_091171570.1 or WP_091172211.1

70. Phosphatidylglycerol transport via ABC system (n-C14:1, periplasm)
   ATP [cytosol] + H2O [cytosol] + Phosphatidylglycerol (ditetradec-7-enoyl, n-C14:1) [cytosol] → ADP [cytosol] + H+ [cytosol] + Phosphate [cytosol] + Phosphatidylglycerol (ditetradec-7-enoyl, n-C14:1) [periplasm]
   Genes: WP_091171570.1 or WP_091172211.1

71. Phosphatidylglycerol transport via ABC system (n-C16:0, periplasm)
   ATP [cytosol] + H2O [cytosol] + Phosphatidylglycerol (dihexadecanoyl, n-C16:0) [cytosol] → ADP [cytosol] + H+ [cytosol] + Phosphate [cytosol] + Phosphatidylglycerol (dihexadecanoyl, n-C16:0) [periplasm]
   Genes: WP_091171570.1 or WP_091172211.1

72. Phosphatidylglycerol transport via ABC system (n-C16:1, periplasm)
   ATP [cytosol] + H2O [cytosol] + Phosphatidylglycerol (dihexadec-9-enoyl, n-C16:1) [cytosol] → ADP [cytosol] + H+ [cytosol] + Phosphate [cytosol] + Phosphatidylglycerol (dihexadec-9-enoyl, n-C16:1) [periplasm]
   Genes: WP_091171570.1 or WP_091172211.1

73. Phosphatidylglycerol transport via ABC system (n-C18:0, periplasm)
   ATP [cytosol] + H2O [cytosol] + Phosphatidylglycerol (dioctadecanoyl, n-C18:0) [cytosol] → ADP [cytosol] + H+ [cytosol] + Phosphate [cytosol] + Phosphatidylglycerol (dioctadecanoyl, n-C18:0) [periplasm]
   Genes: WP_091171570.1 or WP_091172211.1

74. Phosphatidylglycerol transport via ABC system (n-C18:1, periplasm)
   ATP [cytosol] + H2O [cytosol] + Phosphatidylglycerol (dioctadec-11-enoyl, n-C18:1) [cytosol] → ADP [cytosol] + H+ [cytosol] + Phosphate [cytosol] + Phosphatidylglycerol (dioctadec-11-enoyl, n-C18:1) [periplasm]
   Genes: WP_091171570.1 or WP_091172211.1

75. Phosphatidylglycerophosphate transport via ABC system (n-C14:1, periplasm)
   ATP [cytosol] + H2O [cytosol] + Phosphatidylglycerophosphate (ditetradec-7-enoyl, n-C14:1) [cytosol] → ADP [cytosol] + H+ [cytosol] + Phosphate [cytosol] + Phosphatidylglycerophosphate (ditetradec-7-enoyl, n-C14:1) [periplasm]
   Genes: WP_091171570.1 or WP_091172211.1

76. Phosphatidylglycerophosphate transport via ABC system (n-C16:0, periplasm)
   ATP [cytosol] + H2O [cytosol] + Phosphatidylglycerophosphate (dihexadecanoyl, n-C16:0) [cytosol] → ADP [cytosol] + H+ [cytosol] + Phosphate [cytosol] + Phosphatidylglycerophosphate (dihexadecanoyl, n-C16:0) [periplasm]
   Genes: WP_091169882.1 or WP_091171570.1 or WP_091172211.1

77. Phosphatidylglycerophosphate transport via ABC system (n-C18:0, periplasm)
   ATP [cytosol] + H2O [cytosol] + Phosphatidylglycerophosphate (dioctadecanoyl, n-C18:0) [cytosol] → ADP [cytosol] + H+ [cytosol] + Phosphate [cytosol] + Phosphatidylglycerophosphate (dioctadecanoyl, n-C18:0) [periplasm]
   Genes: WP_091169882.1 or WP_091171570.1 or WP_091172211.1

78. Phosphate transport in via three Na+ symporter (periplasm)
   3 Sodium [periplasm] + Phosphate [periplasm] → 3 Sodium [cytosol] + Phosphate [cytosol]
   Genes: WP_091171021.1

79. Inorganic diphosphatase (one proton translocation) (periplasm), EC 3.6.1.1
   H2O [cytosol] + Diphosphate [cytosol] → 2 Phosphate [cytosol] + H+ [periplasm]
   Genes: WP_091173195.1

80. H+/Propionate symporter (periplasm)
   H+ [periplasm] + Propionate (n-C3:0) [periplasm] → H+ [cytosol] + Propionate (n-C3:0) [cytosol]

81. L-Prolinylglycine (Pro-Gly) transport via ABC system (periplasm)
   ATP [cytosol] + H2O [cytosol] + L-Prolinylglycine [periplasm] → ADP [cytosol] + H+ [cytosol] + Phosphate [cytosol] + L-Prolinylglycine [cytosol]

82. Putrescine transport via ABC system (periplasm), EC 3.6.3.31
   ATP [cytosol] + H2O [cytosol] + Putrescine [periplasm] → ADP [cytosol] + H+ [cytosol] + Phosphate [cytosol] + Putrescine [cytosol]
   Genes: WP_091173542.1

83. Salmochelin S4 transport via ABC system periplasm
   ATP [cytosol] + H2O [cytosol] + Salmochelin-S4 [cytosol] → ADP [cytosol] + H+ [cytosol] + Phosphate [cytosol] + Salmochelin-S4 [periplasm]
   Genes: WP_091165419.1

84. Salmochelin SX facilitated transport periplasm
   Salmochelin-SX [periplasm] ⇌ Salmochelin-SX [cytosol]

85. Shikimate transport in via proton symport (periplasm)
   H+ [periplasm] + Shikimate [periplasm] → H+ [cytosol] + Shikimate [cytosol]
   Genes: WP_091173044.1

86. Succinate transport via proton symport (2 H) (periplasm)
   2 H+ [periplasm] + Succinate [periplasm] → 2 H+ [cytosol] + Succinate [cytosol]
   Genes: WP_091168507.1

87. D Tartrate facilitated transport periplasm
   D-tartrate [periplasm] ⇌ D-tartrate [cytosol]

88. Taurine transport via ABC system (periplasm), EC 3.6.3.36
   ATP [cytosol] + H2O [cytosol] + Taurine [periplasm] → ADP [cytosol] + H+ [cytosol] + Phosphate [cytosol] + Taurine [cytosol]

89. Thymidine transport in via proton symport (periplasm)
   H+ [periplasm] + Thymidine [periplasm] ⇌ H+ [cytosol] + Thymidine [cytosol]
   Genes: WP_091170052.1

90. UHBZ1t LPAREN pp RPAREN
   H+ [periplasm] + 4-Hydroxybenzoate [periplasm] ⇌ 4-Hydroxybenzoate [cytosol] + H+ [cytosol]

91. Uridine transport in via proton symport (periplasm)
   H+ [periplasm] + Uridine [periplasm] ⇌ H+ [cytosol] + Uridine [cytosol]
   Genes: WP_091170052.1

92. Xanthosine transport via proton symport (periplasm)
   H+ [periplasm] + Xanthosine [periplasm] ⇌ H+ [cytosol] + Xanthosine [cytosol]
   Genes: WP_091170052.1

93. Arsenate reversible transport via symport (periplasm)
   H+ [periplasm] + Arsenate [periplasm] ⇌ Arsenate [cytosol] + H+ [cytosol]

94. Arsenate transporter via sodium antiport (periplasm)
   Arsenate [cytosol] + Sodium [periplasm] → Sodium [cytosol] + Arsenate [periplasm]
   Genes: WP_091172135.1

95. L-cysteine uptake via ABC system (periplasm), EC 3.6.3.21
   ATP [cytosol] + H2O [cytosol] + L-Cysteine [periplasm] → ADP [cytosol] + L-Cysteine [cytosol] + H+ [cytosol] + Phosphate [cytosol]

96. L-cysteine export via facilitated transport
   L-Cysteine [cytosol] → L-Cysteine [periplasm]
   Genes: WP_091165955.1

97. Indole transport via proton symport, irreversible (periplasm)
   H+ [cytosol] + Indole [cytosol] → H+ [periplasm] + Indole [periplasm]
   Genes: WP_091168290.1 or WP_091169618.1 or (WP_091168290.1 and WP_091169614.1) or (WP_091168290.1 and WP_091169614.1 and WP_091172473.1)

98. Indole transport via proton symport, reversible (periplasm)
   H+ [periplasm] + Indole [periplasm] ⇌ H+ [cytosol] + Indole [cytosol]

99. Ammonium transport out via K+ antiport (periplasm)
   Potassium [cytosol] + Ammonium [periplasm] → Ammonium [cytosol] + Potassium [periplasm]
   Genes: WP_091171091.1

100. Nickel transport out via antiport (periplasm)
   Nickel [cytosol] + H+ [periplasm] + Potassium [periplasm] → H+ [cytosol] + Potassium [cytosol] + Nickel [periplasm]

Genes: WP_091168764.1, WP_091168507.1, WP_091170052.1, WP_091172135.1, WP_091168584.1, WP_091165955.1, WP_091165848.1, WP_091165051.1, WP_091166184.1, WP_091169776.1, WP_091165128.1, WP_091168290.1, WP_091169618.1, WP_091169614.1, WP_091172473.1, WP_091171570.1, WP_091172211.1, WP_091173089.1, WP_091171091.1, WP_091169882.1, WP_091171021.1, WP_091173195.1, WP_091173542.1, WP_091165419.1, WP_091173044.1

Subsystem: Transport, Inner Membrane